FANhyb_rscf00000101.1.g00005.1 targets (part 3 of 3)
Fragaria x ananassa, PlantRegMap

Method: promoter scan with the factor's binding motif, no further support

Genes with the motif in their promoter, continued:
FANhyb_icon18023571_s.1.g00001.1, FANhyb_rscf00001862.1.g00001.1, FANhyb_icon18570335_r.1.g00001.1, FANhyb_rscf00001197.1.g00003.1, FANhyb_icon14367733_r.1.g00001.1, FANhyb_icon20282639_s.1.g00001.1, FANhyb_icon14030559_r.1.g00001.1, FANhyb_icon20059295_s.1.g00001.1, FANhyb_rscf00003807.1.g00001.1, FANhyb_rscf00000279.1.g00014.1, FANhyb_rscf00000122.1.g00010.1, FANhyb_icon16575469_r.1.g00001.1, FANhyb_rscf00000740.1.g00001.1, FANhyb_icon18634183_o.1.g00001.1, FANhyb_rscf00006753.1.g00001.1, FANhyb_icon19265775_s.1.g00001.1, FANhyb_rscf00000417.1.g00004.1, FANhyb_icon18236073_s.1.g00001.1, FANhyb_rscf00000228.1.g00002.1, FANhyb_rscf00000335.1.g00011.1, FANhyb_icon00030326_a.1.g00001.1, FANhyb_icon00016100_a.1.g00001.1, FANhyb_icon00005817_a.1.g00001.1, FANhyb_rscf00001959.1.g00002.1, FANhyb_icon18148175_s.1.g00001.1,
FANhyb_rscf00001962.1.g00001.1, FANhyb_icon00035326_a.1.g00001.1, FANhyb_icon17302476_s.1.g00001.1, FANhyb_rscf00000219.1.g00008.1, FANhyb_icon00049144_a.1.g00001.1, FANhyb_icon00031522_a.1.g00001.1, FANhyb_icon00000262_a.1.g00001.1, FANhyb_icon00051059_a.1.g00001.1, FANhyb_icon15082811_o.1.g00001.1, FANhyb_icon19986405_s.1.g00001.1, FANhyb_rscf00000565.1.g00002.1, FANhyb_icon00000844_a.1.g00001.1, FANhyb_rscf00000044.1.g00010.1, FANhyb_icon17484986_s.1.g00001.1, FANhyb_icon00035230_a.1.g00001.1, FANhyb_icon00034386_a.1.g00001.1, FANhyb_icon00024892_a.1.g00001.1, FANhyb_icon17719543_s.1.g00001.1, FANhyb_icon00046779_a.1.g00001.1, FANhyb_icon00011746_a.1.g00001.1, FANhyb_rscf00000650.1.g00009.1, FANhyb_icon00008434_a.1.g00001.1, FANhyb_rscf00000192.1.g00004.1, FANhyb_rscf00000073.1.g00021.1, FANhyb_rscf00007489.1.g00001.1,
FANhyb_rscf00000078.1.g00006.1, FANhyb_icon00046650_a.1.g00001.1, FANhyb_icon18660369_s.1.g00001.1, FANhyb_rscf00000205.1.g00012.1, FANhyb_icon00009446_a.1.g00001.1, FANhyb_rscf00000728.1.g00001.1, FANhyb_icon17910349_o.1.g00001.1, FANhyb_icon17081506_r.1.g00001.1, FANhyb_rscf00005849.1.g00001.1, FANhyb_rscf00002737.1.g00001.1, FANhyb_icon00062315_a.1.g00002.1, FANhyb_iscf00306466_s.1.g00001.1, FANhyb_icon14769687_s.1.g00001.1, FANhyb_rscf00002894.1.g00002.1, FANhyb_icon00050933_a.1.g00001.1, FANhyb_icon16122777_o.1.g00001.1, FANhyb_rscf00000186.1.g00012.1, FANhyb_rscf00000454.1.g00004.1, FANhyb_icon00036528_a.1.g00001.1, FANhyb_icon17806141_o.1.g00001.1, FANhyb_icon17676477_s.1.g00001.1, FANhyb_rscf00000782.1.g00005.1, FANhyb_rscf00001482.1.g00003.1, FANhyb_rscf00000053.1.g00023.1, FANhyb_rscf00000982.1.g00002.1,
FANhyb_icon15859092_s.1.g00001.1, FANhyb_icon19097239_o.1.g00001.1, FANhyb_icon00009589_a.1.g00001.1, FANhyb_rscf00000354.1.g00011.1, FANhyb_rscf00000782.1.g00006.1, FANhyb_icon18111579_s.1.g00001.1, FANhyb_icon00028240_a.1.g00002.1, FANhyb_icon00012439_a.1.g00001.1, FANhyb_icon00046596_a.1.g00001.1, FANhyb_icon00025524_a.1.g00001.1, FANhyb_icon17670117_s.1.g00002.1, FANhyb_icon00002944_a.1.g00002.1, FANhyb_icon14375529_r.1.g00001.1, FANhyb_icon00013560_a.1.g00001.1, FANhyb_iscf00008301_s.1.g00001.1, FANhyb_icon00056766_a.1.g00001.1, FANhyb_rscf00000725.1.g00001.1, FANhyb_icon00016359_a.1.g00001.1, FANhyb_rscf00000081.1.g00009.1, FANhyb_icon13952237_o.1.g00001.1, FANhyb_icon00052278_a.1.g00001.1, FANhyb_rscf00000162.1.g00012.1, FANhyb_icon00045512_a.1.g00001.1, FANhyb_icon16143193_s.1.g00001.1, FANhyb_rscf00000926.1.g00004.1,
FANhyb_rscf00000047.1.g00010.1, FANhyb_icon00022741_a.1.g00001.1, FANhyb_icon16318641_r.1.g00001.1, FANhyb_rscf00000266.1.g00012.1, FANhyb_rscf00000175.1.g00008.1, FANhyb_rscf00003999.1.g00001.1, FANhyb_icon19190589_r.1.g00001.1, FANhyb_icon19078457_o.1.g00001.1, FANhyb_icon00038191_a.1.g00001.1, FANhyb_icon15070359_s.1.g00001.1, FANhyb_icon00013797_a.1.g00001.1, FANhyb_icon17389848_s.1.g00001.1, FANhyb_rscf00001455.1.g00004.1, FANhyb_rscf00000063.1.g00023.1, FANhyb_icon18457943_s.1.g00001.1, FANhyb_icon00005887_a.1.g00001.1, FANhyb_icon00028060_a.1.g00001.1, FANhyb_icon19754489_s.1.g00001.1, FANhyb_icon00030336_a.1.g00001.1, FANhyb_icon18016935_s.1.g00001.1, FANhyb_rscf00000329.1.g00018.1, FANhyb_icon00024461_a.1.g00001.1, FANhyb_icon00052594_a.1.g00001.1, FANhyb_rscf00003213.1.g00001.1, FANhyb_icon15567706_s.1.g00001.1,
FANhyb_icon15097551_r.1.g00001.1, FANhyb_icon00040338_a.1.g00001.1, FANhyb_icon18785497_r.1.g00001.1, FANhyb_icon15300031_s.1.g00001.1, FANhyb_icon00015806_a.1.g00001.1, FANhyb_rscf00003397.1.g00001.1, FANhyb_icon19153733_s.1.g00001.1, FANhyb_icon15241343_o.1.g00001.1, FANhyb_icon20461689_s.1.g00001.1, FANhyb_rscf00000573.1.g00009.1, FANhyb_rscf00001235.1.g00005.1, FANhyb_rscf00000392.1.g00001.1, FANhyb_rscf00000054.1.g00022.1, FANhyb_icon00057595_a.1.g00001.1, FANhyb_icon18956705_s.1.g00001.1, FANhyb_icon00050251_a.1.g00001.1, FANhyb_icon20259537_s.1.g00001.1, FANhyb_icon17215944_o.1.g00001.1, FANhyb_icon16477199_o.1.g00001.1, FANhyb_icon18113231_s.1.g00001.1, FANhyb_icon16490885_o.1.g00001.1, FANhyb_icon14640547_r.1.g00001.1, FANhyb_icon00014469_a.1.g00001.1, FANhyb_icon15812544_o.1.g00002.1, FANhyb_rscf00000217.1.g00005.1,
FANhyb_icon15730136_s.1.g00001.1, FANhyb_rscf00001088.1.g00002.1, FANhyb_icon00055928_a.1.g00001.1, FANhyb_icon00024376_a.1.g00001.1, FANhyb_rscf00000007.1.g00041.1, FANhyb_rscf00000390.1.g00006.1, FANhyb_icon15582722_s.1.g00001.1, FANhyb_rscf00000244.1.g00001.1, FANhyb_rscf00000052.1.g00026.1, FANhyb_icon19987423_s.1.g00001.1, FANhyb_icon19873559_s.1.g00001.1, FANhyb_icon17032334_s.1.g00001.1, FANhyb_rscf00002473.1.g00001.1, FANhyb_icon00028240_a.1.g00001.1, FANhyb_iscf00244538_s.1.g00001.1, FANhyb_rscf00001094.1.g00002.1, FANhyb_icon20029643_s.1.g00001.1, FANhyb_rscf00005885.1.g00001.1, FANhyb_icon00000618_a.1.g00001.1, FANhyb_icon18653003_r.1.g00001.1, FANhyb_rscf00005595.1.g00001.1, FANhyb_icon00006006_a.1.g00001.1, FANhyb_rscf00000055.1.g00015.1, FANhyb_rscf00001620.1.g00004.1, FANhyb_icon19752781_s.1.g00001.1,
FANhyb_iscf00360727_s.1.g00001.1, FANhyb_iscf00029127_s.1.g00001.1, FANhyb_rscf00004051.1.g00001.1, FANhyb_icon14760051_r.1.g00001.1, FANhyb_rscf00000413.1.g00011.1, FANhyb_icon15334895_s.1.g00001.1, FANhyb_icon00001194_a.1.g00001.1, FANhyb_icon18755699_s.1.g00001.1, FANhyb_rscf00001065.1.g00006.1, FANhyb_icon00027359_a.1.g00001.1, FANhyb_icon00001141_a.1.g00001.1, FANhyb_icon00002857_a.1.g00001.1, FANhyb_icon20021707_s.1.g00001.1, FANhyb_icon00020426_a.1.g00001.1, FANhyb_icon00024479_a.1.g00001.1, FANhyb_rscf00000892.1.g00007.1, FANhyb_rscf00000606.1.g00004.1, FANhyb_rscf00000004.1.g00023.1, FANhyb_icon00021089_a.1.g00001.1, FANhyb_rscf00000211.1.g00016.1, FANhyb_icon16824855_o.1.g00001.1, FANhyb_rscf00003165.1.g00002.1, FANhyb_rscf00000211.1.g00002.1, FANhyb_icon18756239_s.1.g00001.1, FANhyb_rscf00005584.1.g00001.1,
FANhyb_rscf00001969.1.g00001.1, FANhyb_rscf00000648.1.g00005.1, FANhyb_icon00013105_a.1.g00001.1, FANhyb_icon14101313_s.1.g00001.1, FANhyb_icon17060994_s.1.g00001.1, FANhyb_icon00052274_a.1.g00001.1, FANhyb_icon15699462_r.1.g00001.1, FANhyb_icon00063842_a.1.g00001.1, FANhyb_rscf00000657.1.g00006.1, FANhyb_icon00015757_a.1.g00001.1, FANhyb_icon18472621_s.1.g00001.1, FANhyb_icon00053050_a.1.g00001.1, FANhyb_icon00024541_a.1.g00001.1, FANhyb_rscf00000904.1.g00004.1, FANhyb_icon19012559_s.1.g00001.1, FANhyb_rscf00000354.1.g00003.1, FANhyb_rscf00002242.1.g00001.1, FANhyb_rscf00000153.1.g00004.1, FANhyb_icon18256847_o.1.g00001.1, FANhyb_rscf00000904.1.g00006.1, FANhyb_rscf00000132.1.g00002.1, FANhyb_rscf00000193.1.g00007.1, FANhyb_icon19322607_o.1.g00002.1, FANhyb_rscf00000148.1.g00012.1, FANhyb_icon00005366_a.1.g00001.1,
FANhyb_rscf00000598.1.g00002.1, FANhyb_icon14382133_r.1.g00001.1, FANhyb_rscf00000336.1.g00005.1, FANhyb_icon14718553_r.1.g00001.1, FANhyb_icon00055479_a.1.g00001.1, FANhyb_icon20491681_s.1.g00001.1, FANhyb_iscf00111815_s.1.g00001.1, FANhyb_icon00002878_a.1.g00002.1, FANhyb_icon00034953_a.1.g00001.1, FANhyb_icon00048291_a.1.g00001.1, FANhyb_icon17128425_s.1.g00001.1, FANhyb_rscf00001494.1.g00003.1, FANhyb_icon20235835_s.1.g00001.1, FANhyb_icon18019929_s.1.g00001.1, FANhyb_icon00037159_a.1.g00001.1, FANhyb_icon15309725_s.1.g00001.1, FANhyb_rscf00004499.1.g00001.1, FANhyb_icon00006804_a.1.g00001.1, FANhyb_icon18357563_s.1.g00001.1, FANhyb_icon19760127_s.1.g00001.1, FANhyb_rscf00006777.1.g00001.1, FANhyb_rscf00002024.1.g00001.1, FANhyb_icon18842135_s.1.g00001.1, FANhyb_icon00016973_a.1.g00001.1, FANhyb_icon00020754_a.1.g00001.1,
FANhyb_icon00029532_a.1.g00001.1, FANhyb_icon15934968_r.1.g00001.1, FANhyb_icon00009074_a.1.g00001.1, FANhyb_icon00055807_a.1.g00001.1, FANhyb_icon18109383_o.1.g00001.1, FANhyb_rscf00000426.1.g00003.1, FANhyb_icon00058966_a.1.g00001.1, FANhyb_icon00027301_a.1.g00001.1, FANhyb_rscf00002149.1.g00001.1, FANhyb_icon00010480_a.1.g00001.1, FANhyb_icon00048081_a.1.g00001.1, FANhyb_icon00020325_a.1.g00001.1, FANhyb_icon00007556_a.1.g00001.1, FANhyb_rscf00006518.1.g00001.1, FANhyb_rscf00000773.1.g00005.1, FANhyb_icon19064819_s.1.g00001.1, FANhyb_rscf00000037.1.g00026.1, FANhyb_rscf00001143.1.g00005.1, FANhyb_icon19828183_s.1.g00001.1, FANhyb_icon00015339_a.1.g00001.1, FANhyb_icon17479798_s.1.g00001.1, FANhyb_icon18687169_o.1.g00001.1, FANhyb_icon19992207_s.1.g00001.1, FANhyb_icon00028133_a.1.g00001.1, FANhyb_rscf00000239.1.g00011.1,
FANhyb_rscf00000843.1.g00004.1, FANhyb_icon00061159_a.1.g00001.1, FANhyb_icon00051727_a.1.g00001.1, FANhyb_rscf00000166.1.g00018.1, FANhyb_rscf00005085.1.g00001.1, FANhyb_rscf00000009.1.g00013.1, FANhyb_icon00010411_a.1.g00001.1, FANhyb_iscf00186071_1_r.1.g00001.1, FANhyb_rscf00000063.1.g00018.1, FANhyb_icon20440521_s.1.g00001.1, FANhyb_icon00053712_a.1.g00001.1, FANhyb_icon18089107_o.1.g00001.1, FANhyb_icon15871660_o.1.g00001.1, FANhyb_icon00005232_a.1.g00001.1, FANhyb_icon19594787_s.1.g00001.1, FANhyb_icon19231295_s.1.g00001.1, FANhyb_iscf00061202_s.1.g00001.1, FANhyb_rscf00005309.1.g00001.1, FANhyb_icon20399319_s.1.g00001.1, FANhyb_rscf00000084.1.g00011.1, FANhyb_icon00013060_a.1.g00001.1, FANhyb_icon18376175_s.1.g00002.1, FANhyb_icon18530837_s.1.g00001.1, FANhyb_rscf00002200.1.g00001.1, FANhyb_icon15478369_o.1.g00001.1,
FANhyb_icon18701317_s.1.g00001.1, FANhyb_icon00002083_a.1.g00001.1, FANhyb_icon19206001_s.1.g00001.1, FANhyb_rscf00000517.1.g00001.1, FANhyb_icon13931131_s.1.g00001.1, FANhyb_icon00028952_a.1.g00001.1, FANhyb_rscf00000691.1.g00003.1, FANhyb_icon14275623_s.1.g00001.1, FANhyb_rscf00000147.1.g00011.1, FANhyb_rscf00004348.1.g00002.1, FANhyb_rscf00001187.1.g00006.1, FANhyb_icon00054171_a.1.g00001.1, FANhyb_icon00005035_a.1.g00001.1, FANhyb_icon00000406_a.1.g00001.1, FANhyb_rscf00001597.1.g00003.1, FANhyb_rscf00000142.1.g00019.1, FANhyb_rscf00003214.1.g00001.1, FANhyb_rscf00005503.1.g00001.1, FANhyb_icon00004173_a.1.g00001.1, FANhyb_rscf00000175.1.g00004.1, FANhyb_icon00004895_a.1.g00001.1, FANhyb_icon00018805_a.1.g00001.1, FANhyb_icon00041545_a.1.g00001.1, FANhyb_icon00010018_a.1.g00001.1, FANhyb_icon00006898_a.1.g00002.1,
FANhyb_icon20043833_s.1.g00001.1, FANhyb_icon00016260_a.1.g00002.1, FANhyb_icon18805965_o.1.g00001.1, FANhyb_icon00022015_a.1.g00001.1, FANhyb_icon15435601_r.1.g00001.1, FANhyb_rscf00002468.1.g00002.1, FANhyb_icon00033907_a.1.g00001.1, FANhyb_icon00014390_a.1.g00001.1, FANhyb_icon00004242_a.1.g00001.1, FANhyb_icon00015193_a.1.g00001.1, FANhyb_rscf00000859.1.g00002.1, FANhyb_icon00004606_a.1.g00001.1, FANhyb_icon00036172_a.1.g00001.1, FANhyb_icon00014023_a.1.g00001.1, FANhyb_icon18457633_s.1.g00001.1, FANhyb_icon00007625_a.1.g00001.1, FANhyb_icon00046565_a.1.g00001.1, FANhyb_icon00058331_a.1.g00001.1, FANhyb_icon00008860_a.1.g00001.1, FANhyb_icon14591361_s.1.g00001.1, FANhyb_rscf00006904.1.g00001.1, FANhyb_icon00002621_a.1.g00001.1, FANhyb_icon00043993_a.1.g00001.1, FANhyb_icon14465939_r.1.g00001.1, FANhyb_icon00046877_a.1.g00001.1,
FANhyb_rscf00000164.1.g00019.1, FANhyb_icon16359101_s.1.g00001.1, FANhyb_rscf00000410.1.g00007.1, FANhyb_icon20085631_s.1.g00001.1, FANhyb_rscf00000039.1.g00009.1, FANhyb_rscf00000052.1.g00024.1, FANhyb_rscf00006373.1.g00001.1, FANhyb_iscf00012060_s.1.g00001.1, FANhyb_icon00042671_a.1.g00001.1, FANhyb_icon16959794_o.1.g00001.1, FANhyb_icon00059039_a.1.g00001.1, FANhyb_rscf00000785.1.g00006.1, FANhyb_icon00041781_a.1.g00001.1, FANhyb_icon20142339_s.1.g00001.1, FANhyb_icon18684713_s.1.g00001.1, FANhyb_icon00000572_a.1.g00001.1, FANhyb_icon20132849_s.1.g00001.1, FANhyb_rscf00000607.1.g00005.1, FANhyb_icon16805369_s.1.g00001.1, FANhyb_rscf00007460.1.g00001.1, FANhyb_rscf00000191.1.g00015.1, FANhyb_rscf00000611.1.g00003.1, FANhyb_rscf00000791.1.g00002.1, FANhyb_icon14086369_r.1.g00001.1, FANhyb_rscf00007515.1.g00001.1,
FANhyb_rscf00000104.1.g00004.1, FANhyb_icon18765603_o.1.g00002.1, FANhyb_icon00027858_a.1.g00001.1, FANhyb_icon16113583_o.1.g00001.1, FANhyb_iscf00250029_s.1.g00001.1, FANhyb_rscf00000051.1.g00009.1, FANhyb_rscf00001468.1.g00001.1, FANhyb_icon00006396_a.1.g00001.1, FANhyb_icon00004675_a.1.g00001.1, FANhyb_icon00020485_a.1.g00001.1, FANhyb_rscf00000390.1.g00007.1, FANhyb_rscf00004844.1.g00001.1, FANhyb_rscf00000611.1.g00008.1, FANhyb_icon15812544_o.1.g00001.1, FANhyb_icon00020475_a.1.g00001.1, FANhyb_rscf00002868.1.g00001.1, FANhyb_icon00018223_a.1.g00001.1, FANhyb_rscf00000401.1.g00008.1, FANhyb_icon00017675_a.1.g00002.1, FANhyb_icon00009993_a.1.g00001.1, FANhyb_rscf00000046.1.g00017.1, FANhyb_rscf00000322.1.g00007.1, FANhyb_icon14164831_o.1.g00001.1, FANhyb_icon00050521_a.1.g00001.1, FANhyb_rscf00003395.1.g00001.1,
FANhyb_icon20024023_s.1.g00001.1, FANhyb_rscf00000049.1.g00018.1, FANhyb_icon00029657_a.1.g00001.1, FANhyb_icon19423667_s.1.g00001.1, FANhyb_icon00036752_a.1.g00001.1, FANhyb_icon00032479_a.1.g00001.1, FANhyb_icon00051125_a.1.g00002.1, FANhyb_icon00005202_a.1.g00001.1, FANhyb_rscf00003659.1.g00001.1, FANhyb_icon00004507_a.1.g00001.1, FANhyb_rscf00001288.1.g00002.1, FANhyb_icon17867807_o.1.g00001.1, FANhyb_iscf00153604_r.1.g00001.1, FANhyb_icon18179649_s.1.g00001.1, FANhyb_rscf00000117.1.g00011.1, FANhyb_rscf00000294.1.g00008.1, FANhyb_rscf00000009.1.g00010.1, FANhyb_rscf00000149.1.g00017.1, FANhyb_iscf00029019_1_s.1.g00001.1, FANhyb_rscf00000256.1.g00003.1, FANhyb_rscf00000782.1.g00002.1, FANhyb_rscf00000344.1.g00009.1, FANhyb_rscf00002123.1.g00002.1, FANhyb_icon17979081_r.1.g00001.1, FANhyb_icon20366531_s.1.g00001.1,
FANhyb_rscf00005071.1.g00002.1, FANhyb_icon00014001_a.1.g00001.1, FANhyb_rscf00001135.1.g00001.1, FANhyb_rscf00006287.1.g00001.1, FANhyb_rscf00000036.1.g00029.1, FANhyb_rscf00000814.1.g00007.1, FANhyb_rscf00000382.1.g00005.1, FANhyb_icon20294425_s.1.g00002.1, FANhyb_rscf00003060.1.g00001.1, FANhyb_icon16016901_o.1.g00001.1, FANhyb_rscf00001483.1.g00002.1, FANhyb_icon20007557_s.1.g00001.1, FANhyb_rscf00000758.1.g00004.1, FANhyb_rscf00001346.1.g00001.1, FANhyb_icon00012630_a.1.g00001.1, FANhyb_icon00037768_a.1.g00001.1, FANhyb_icon17941757_o.1.g00001.1, FANhyb_iscf00364895_s.1.g00001.1, FANhyb_icon00004293_a.1.g00001.1, FANhyb_icon00049041_a.1.g00001.1, FANhyb_rscf00004857.1.g00001.1, FANhyb_rscf00001524.1.g00002.1, FANhyb_icon00007793_a.1.g00001.1, FANhyb_icon00044847_a.1.g00001.1, FANhyb_rscf00002949.1.g00002.1,
FANhyb_icon00045389_a.1.g00001.1, FANhyb_icon00011395_a.1.g00001.1, FANhyb_rscf00000077.1.g00002.1, FANhyb_rscf00000923.1.g00003.1, FANhyb_icon00047386_a.1.g00001.1, FANhyb_iscf00273997_s.1.g00001.1, FANhyb_icon00016182_a.1.g00001.1, FANhyb_icon00017497_a.1.g00001.1, FANhyb_icon00006905_a.1.g00001.1, FANhyb_rscf00000013.1.g00026.1, FANhyb_rscf00007306.1.g00001.1, FANhyb_icon16579839_r.1.g00001.1, FANhyb_rscf00005402.1.g00001.1, FANhyb_icon13523235_r.1.g00001.1, FANhyb_icon19261395_o.1.g00001.1, FANhyb_rscf00000620.1.g00001.1, FANhyb_icon00047529_a.1.g00001.1, FANhyb_icon00015693_a.1.g00001.1, FANhyb_icon00011178_a.1.g00001.1, FANhyb_rscf00000840.1.g00005.1, FANhyb_rscf00000222.1.g00004.1, FANhyb_rscf00000078.1.g00011.1, FANhyb_icon00023329_a.1.g00001.1, FANhyb_rscf00005276.1.g00001.1, FANhyb_icon16078307_s.1.g00001.1,
FANhyb_icon17694399_o.1.g00001.1, FANhyb_icon15846022_s.1.g00001.1, FANhyb_rscf00000044.1.g00026.1, FANhyb_icon00046916_a.1.g00001.1, FANhyb_rscf00003440.1.g00001.1, FANhyb_rscf00000538.1.g00002.1, FANhyb_icon19463343_s.1.g00001.1, FANhyb_icon00042861_a.1.g00001.1, FANhyb_icon00039720_a.1.g00001.1, FANhyb_icon00007512_a.1.g00001.1, FANhyb_icon00036474_a.1.g00001.1, FANhyb_icon00000641_a.1.g00001.1, FANhyb_icon00038668_a.1.g00001.1, FANhyb_rscf00001529.1.g00002.1, FANhyb_icon00012477_a.1.g00001.1, FANhyb_rscf00000123.1.g00021.1, FANhyb_icon00050818_a.1.g00001.1, FANhyb_rscf00000209.1.g00005.1, FANhyb_icon00003573_a.1.g00001.1, FANhyb_rscf00000069.1.g00015.1, FANhyb_icon00020004_a.1.g00001.1, FANhyb_rscf00000359.1.g00001.1, FANhyb_icon00004837_a.1.g00001.1, FANhyb_icon00045029_a.1.g00001.1, FANhyb_icon18022103_s.1.g00001.1,
FANhyb_icon15163425_o.1.g00001.1, FANhyb_icon19656107_s.1.g00001.1, FANhyb_icon17479710_o.1.g00001.1, FANhyb_icon00045192_a.1.g00001.1, FANhyb_icon17503760_o.1.g00001.1, FANhyb_icon00031920_a.1.g00001.1, FANhyb_rscf00001053.1.g00006.1, FANhyb_rscf00002448.1.g00003.1, FANhyb_icon15627784_o.1.g00001.1, FANhyb_icon18083615_o.1.g00002.1, FANhyb_icon16538339_o.1.g00001.1, FANhyb_icon00009308_a.1.g00001.1, FANhyb_icon00011052_a.1.g00001.1, FANhyb_icon00000542_a.1.g00001.1, FANhyb_icon00014685_a.1.g00001.1, FANhyb_icon14265081_s.1.g00001.1, FANhyb_rscf00004422.1.g00001.1, FANhyb_icon00012816_a.1.g00001.1, FANhyb_icon00052750_a.1.g00001.1, FANhyb_rscf00000877.1.g00002.1, FANhyb_icon19613845_s.1.g00001.1, FANhyb_icon00022141_a.1.g00001.1, FANhyb_rscf00000530.1.g00011.1, FANhyb_rscf00000530.1.g00005.1, FANhyb_icon00054218_a.1.g00001.1,
FANhyb_rscf00006115.1.g00002.1, FANhyb_icon00024430_a.1.g00001.1, FANhyb_rscf00003154.1.g00001.1, FANhyb_icon00046239_a.1.g00001.1, FANhyb_icon00039969_a.1.g00001.1, FANhyb_rscf00000063.1.g00016.1, FANhyb_icon18756109_o.1.g00001.1, FANhyb_rscf00000707.1.g00002.1, FANhyb_rscf00005714.1.g00001.1, FANhyb_icon18250847_s.1.g00001.1, FANhyb_icon19641255_s.1.g00001.1, FANhyb_icon00029947_a.1.g00001.1, FANhyb_icon20482065_s.1.g00001.1, FANhyb_icon17607889_o.1.g00002.1, FANhyb_rscf00002097.1.g00001.1, FANhyb_icon15145577_o.1.g00001.1, FANhyb_icon00017695_a.1.g00001.1, FANhyb_rscf00001057.1.g00003.1, FANhyb_icon00020792_a.1.g00001.1, FANhyb_icon00046872_a.1.g00001.1, FANhyb_rscf00000039.1.g00004.1, FANhyb_icon14236623_s.1.g00001.1, FANhyb_icon14779819_r.1.g00001.1, FANhyb_rscf00000682.1.g00005.1, FANhyb_icon18330535_s.1.g00001.1,
FANhyb_icon00044190_a.1.g00001.1, FANhyb_icon00034860_a.1.g00001.1, FANhyb_icon00014518_a.1.g00001.1, FANhyb_icon19827123_s.1.g00001.1, FANhyb_rscf00000490.1.g00008.1, FANhyb_rscf00000091.1.g00009.1, FANhyb_icon00063054_a.1.g00001.1, FANhyb_icon18250845_s.1.g00001.1, FANhyb_icon00019717_a.1.g00001.1, FANhyb_icon18065933_s.1.g00001.1, FANhyb_rscf00000675.1.g00004.1, FANhyb_rscf00002894.1.g00003.1, FANhyb_icon00002276_a.1.g00001.1, FANhyb_rscf00000038.1.g00001.1, FANhyb_rscf00000667.1.g00002.1, FANhyb_rscf00004272.1.g00001.1, FANhyb_rscf00003776.1.g00001.1, FANhyb_icon00012937_a.1.g00001.1, FANhyb_icon16481071_o.1.g00001.1, FANhyb_icon00053370_a.1.g00001.1, FANhyb_icon00017696_a.1.g00001.1, FANhyb_rscf00000876.1.g00004.1, FANhyb_icon00037820_a.1.g00001.1, FANhyb_icon00057601_a.1.g00001.1, FANhyb_icon18050151_s.1.g00001.1,
FANhyb_rscf00001337.1.g00006.1, FANhyb_rscf00000482.1.g00004.1, FANhyb_rscf00002128.1.g00001.1, FANhyb_rscf00005650.1.g00001.1, FANhyb_icon00013153_a.1.g00001.1, FANhyb_iscf00086858_2_s.1.g00001.1, FANhyb_icon18978361_s.1.g00001.1, FANhyb_icon18508075_o.1.g00001.1, FANhyb_icon00001160_a.1.g00001.1, FANhyb_icon18390229_o.1.g00001.1, FANhyb_rscf00000553.1.g00001.1, FANhyb_rscf00000448.1.g00009.1, FANhyb_icon19414179_s.1.g00001.1, FANhyb_rscf00000185.1.g00003.1, FANhyb_icon00003357_a.1.g00001.1, FANhyb_icon00003233_a.1.g00001.1, FANhyb_icon17607889_o.1.g00001.1, FANhyb_iscf00075970_r.1.g00001.1, FANhyb_icon18262821_s.1.g00001.1, FANhyb_icon17150505_r.1.g00001.1, FANhyb_iscf00024139_s.1.g00001.1, FANhyb_icon00039251_a.1.g00001.1, FANhyb_iscf00093598_o.1.g00001.1, FANhyb_icon13994073_r.1.g00001.1, FANhyb_icon00019632_a.1.g00001.1,
FANhyb_icon00008959_a.1.g00001.1, FANhyb_rscf00000048.1.g00002.1, FANhyb_icon17402580_o.1.g00001.1, FANhyb_icon00029185_a.1.g00001.1, FANhyb_rscf00000020.1.g00038.1, FANhyb_icon18290295_o.1.g00001.1, FANhyb_rscf00001194.1.g00001.1, FANhyb_icon00030997_a.1.g00001.1, FANhyb_icon00024078_a.1.g00001.1, FANhyb_icon19458021_s.1.g00001.1, FANhyb_icon16331075_o.1.g00001.1, FANhyb_icon00000332_a.1.g00001.1, FANhyb_icon19504765_s.1.g00001.1, FANhyb_icon00036140_a.1.g00001.1, FANhyb_icon00040719_a.1.g00002.1, FANhyb_rscf00000928.1.g00005.1, FANhyb_rscf00000415.1.g00009.1, FANhyb_rscf00004502.1.g00001.1, FANhyb_rscf00000177.1.g00001.1, FANhyb_icon14711483_r.1.g00001.1, FANhyb_rscf00000442.1.g00004.1, FANhyb_icon00026483_a.1.g00001.1, FANhyb_icon15949092_s.1.g00001.1, FANhyb_icon00000237_a.1.g00001.1, FANhyb_icon00043353_a.1.g00001.1,
FANhyb_rscf00002076.1.g00002.1, FANhyb_rscf00000334.1.g00004.1, FANhyb_rscf00000079.1.g00010.1, FANhyb_rscf00000083.1.g00016.1, FANhyb_icon17390402_r.1.g00001.1, FANhyb_rscf00005674.1.g00001.1, FANhyb_icon15741716_o.1.g00001.1, FANhyb_icon20391887_s.1.g00001.1, FANhyb_icon00027142_a.1.g00001.1, FANhyb_rscf00000121.1.g00002.1, FANhyb_icon18023333_s.1.g00001.1, FANhyb_rscf00000023.1.g00019.1, FANhyb_rscf00000826.1.g00005.1, FANhyb_icon14566553_o.1.g00001.1, FANhyb_icon17104142_r.1.g00001.1, FANhyb_rscf00007098.1.g00001.1, FANhyb_rscf00000215.1.g00013.1, FANhyb_rscf00000026.1.g00034.1, FANhyb_rscf00000971.1.g00004.1, FANhyb_rscf00000871.1.g00004.1, FANhyb_rscf00000254.1.g00009.1, FANhyb_icon00014300_a.1.g00001.1, FANhyb_rscf00000807.1.g00005.1, FANhyb_icon00043176_a.1.g00001.1, FANhyb_icon19116259_o.1.g00001.1,
FANhyb_rscf00002800.1.g00001.1, FANhyb_icon00041266_a.1.g00001.1, FANhyb_icon00047564_a.1.g00001.1, FANhyb_icon17888507_o.1.g00002.1, FANhyb_icon19228269_o.1.g00001.1, FANhyb_icon15913134_s.1.g00001.1, FANhyb_icon00010038_a.1.g00001.1, FANhyb_rscf00000019.1.g00002.1, FANhyb_icon00009674_a.1.g00001.1, FANhyb_rscf00003746.1.g00002.1, FANhyb_rscf00000039.1.g00011.1, FANhyb_icon00030990_a.1.g00001.1, FANhyb_icon14161241_s.1.g00001.1, FANhyb_rscf00002461.1.g00001.1, FANhyb_icon19322607_o.1.g00001.1, FANhyb_rscf00000083.1.g00001.1, FANhyb_icon18423811_s.1.g00001.1, FANhyb_icon00038337_a.1.g00001.1, FANhyb_rscf00000906.1.g00003.1, FANhyb_rscf00000041.1.g00007.1, FANhyb_icon16053475_o.1.g00001.1, FANhyb_icon19182953_s.1.g00001.1, FANhyb_rscf00001398.1.g00004.1, FANhyb_rscf00000636.1.g00006.1, FANhyb_icon00019531_a.1.g00001.1,
FANhyb_icon00022135_a.1.g00001.1
